Pathway: Folate transport and metabolism - Methanolobus psychrophilus
KEGG pathway mpy04981
Organism: Methanolobus psychrophilus (Prokaryotes > Archaea > Methanobacteriota > Methanolobus)
Projected from a reference pathway through KEGG orthologs, so not all of it need apply to this organism.
Class: Organismal Systems > Digestive system

[Genes]
  glyA (Mpsy_1820): serine hydroxymethyltransferase [K00600; EC 2.1.2.1]
  thyA (Mpsy_2834): thymidylate synthase [K00560; EC 2.1.1.45]
